One subsystem of 1076744.3 (emmamglass/ProbioticsAndWomensHealth), a genome-scale metabolic model of Allofranklinella schreckenbergeri: 5 reactions and 2 genes.
The model file names no subsystems; reactions are grouped by the subsystem or pathway that their identifiers have in BiGG, VMH, KEGG or MetaCyc, so a group may be only a fragment of its pathway.
Gene identifiers with a prefix, such as azr:CJ010_16550, appear to be sequence matches in KEGG and can belong to other species.

1. rxn03706, EC 1.13.11.2
   4-Chlorocatechol + O2 -> 5-Chloro-2-hydroxymuconic semialdehyde + H+  (cytosol)
   Genes: azr:CJ010_16550

2. 1,3,4,6-Tetrachloro-1,4-cyclohexadiene chlorohydrolase, EC 3.8.1.5
   1,3,4,6-Tetrachloro-1,4-cyclohexadiene + H2O <-> H+ + Cl- + 2,4,5-Trichloro-2,5-cyclohexadiene-1-ol  (cytosol)
   Genes: dia:Dtpsy_1592

3. LINB2-RXN, EC 3.8.1.5
   2,4,5-Trichloro-2,5-cyclohexadiene-1-ol + H2O <-> 2,5-Dichloro-2,5-cyclohexadiene-1,4-diol + H+ + Cl-  (cytosol)
   Genes: dia:Dtpsy_1592

4. beta-hexachlorocyclohexane halidohydrolase, EC 3.8.1.5
   beta-BHC + H2O <-> beta-2,3,4,5,6-Pentachlorocyclohexanol + H+ + Cl-  (cytosol)
   Genes: dia:Dtpsy_1592

5. beta-2,3,4,5,6-Pentachlorocyclohexanol halidohydrolase, EC 3.8.1.5
   H2O + beta-2,3,4,5,6-Pentachlorocyclohexanol <-> beta-2,3,5,6-Tetrachloro-1,4-cyclohexanediol + H+ + Cl-  (cytosol)
   Genes: dia:Dtpsy_1592

Subsystem: Chlorocyclohexane and chlorobenzene degradation